Pathway: adrenergic beta receptor agonist and beta-blocker pharmacodynamics pathway
Species: Ictidomys tridecemlineatus
Database: Rat Genome Database Pathway Ontology annotations
Description: The pathway of beta adrenergic drug-target interactions and of the biochemical or physiological responses to drug. The beta-agonists are used to stimulate while the beta-blockers are used to inhibit the action of adrenergic beta receptors, as necessary. Adrenergic beta receptors are G-protein coupled receptors that in response to epinephrine or norepinephrine elicit various sympathetic responses important for proper cardiac function and in the case of beta2 receptor, smooth muscle relaxation and bronchodilation. Genetic variations can cause differences in the response of the organism to the drug.
Identifier: PW:0000801
Parent terms: is a adrenergic beta receptor drug pathway - beta-agonist and beta-blocker
Evidence codes: ISO sequence orthology

Genes annotated directly (2):
- Adrb1 (adrenoceptor beta 1): ISO from SMPDB; ISO PMID:19127141
- Adrb2 (adrenoceptor beta 2): ISO PMID:18426615

Genes annotated directly: ISO from SMPDB (58):
Atp1a1 Fxyd2 Atp1b3 Kcnj2 Slc8a1 Hcn4 Cacna1h Ryr2 Scn5a Tnnc2 LOC101966570 Tnnt1 Agtr1 Plcb1 Tnni3 Cacna1g Sntb1 Kcnj3 Abcc9 Dlg1 Kcnk1 Kcnj8 Prkar1a Atp1b4 Mylk
Kcnh2 Atp1b1 LOC101966280 Tnnt3 Kcna5 Kcnj5 Atp1a3 Kcnip2 Tpm1 Tnnc1 Kcnj4 Prkaca Snta1 Atp2a2 Tnnt2 Tnni2 Cacna1c Kcnd3 Atp1b2 Kcnj11 Chrm2 Kcne2 Kcne1 Tnni1 Pln
Tpm2 Cacnb1 Itpr1 Calm1 Sntb2 Kcnq1 Cacna2d2 Abcc8
